EMBL GEMs Paenisporosarcina indica PN2: Nucleotides and nucleic acids
Organism: Paenisporosarcina indica PN2
13 reactions and 8 genes.
The model file names no subsystems; reactions are grouped by the subsystem or pathway that their identifiers have in BiGG, VMH, KEGG or MetaCyc, so a group may be only a fragment of its pathway.

reaction | equation | compartment | EC | gene rule | PMID
3  nucleotidase  3  AMP | H2O + 3'-AMP => Adenosine + Phosphate | cytosol | 3.1.3.6 | WP_084543911.1 | -
3  nucleotidase  3  UMP | H2O + 3'-UMP => Phosphate + Uridine | cytosol | 3.1.3.6 | WP_084543911.1 | -
3  nucleotidase  3  cMP | H2O + 3'-cmp => Cytidine + Phosphate | cytosol | 3.1.3.6 | WP_084543911.1 | -
3  nucleotidase  guanosine 3  phosphate | H2O + 3'-GMP => Guanosine + Phosphate | cytosol | 3.1.3.6 | WP_084543911.1 | -
Deoxycytidine kinase | ATP + Deoxycytidine => ADP + DCMP + H+ | cytosol | 2.7.1.145, 2.7.1.213, 2.7.1.74 | WP_075620483.1 | -
Deoxyinosine kinase | ATP + Deoxyinosine => ADP + DIMP | cytosol | - | WP_075620484.1 | -
NAD kinase  GTP | GTP + NAD+ => GDP + H+ + NADP+ | cytosol | 2.7.1.23 | WP_075617324.1 | -
NAD kinase  dATP | DATP + NAD+ => DADP + H+ + NADP+ | cytosol | 2.7.1.23 | WP_075617324.1 | -
NAD kinase  dGTP | DGTP + NAD+ => DGDP + H+ + NADP+ | cytosol | 2.7.1.23 | WP_075617324.1 | -
NAD kinase  dCTP | DCTP + NAD+ => DCDP + H+ + NADP+ | cytosol | 2.7.1.23 | WP_075617324.1 | -
NAD kinase  dTTP | DTTP + NAD+ => DTDP + H+ + NADP+ | cytosol | 2.7.1.23 | WP_075617324.1 | -
Phosphoribosylformylglycinamidine synthase | ATP + N2-Formyl-N1-(5-phospho-D-ribosyl)glycinamide + L-Glutamine + H2O => ADP + 2-(Formamido)-N1-(5-phospho-D-ribosyl)acetamidine + L-Glutamate + 2 H+ + Phosphate | cytosol | 6.3.5.3 | WP_075619214.1 and WP_075619215.1 and WP_075619216.1 | -
Phosphoribosylaminoimidazole synthetase | ATP + 2-(Formamido)-N1-(5-phospho-D-ribosyl)acetamidine => ADP + 5-amino-1-(5-phospho-D-ribosyl)imidazole + H+ + Phosphate | cytosol | 6.3.3.1 | WP_075619212.1 | -